UDP-alpha-D-glucuronate biosynthesis in Promerops cafer

Class: Nucleotide-sugar biosynthesis. Proteins placed by automatic annotation (unreviewed entries).

Sub-pathway: UDP-alpha-D-glucuronate from UDP-alpha-D-glucose
Step 1 of 1: UDP-glucose 6-dehydrogenase (EC 1.1.1.22). Genes: Ugdh (PROCAF_R03113, A0A7K6Y1I0)
  UDP-alpha-D-glucose + 2 NAD(+) + H2O = UDP-alpha-D-glucuronate + 2 NADH + 3 H(+) [RHEA:23596]
